Organism: Pasteurella multocida subsp. multocida str. Pm70. Proteins placed by automatic annotation (unreviewed entries).

Other members. Genes: scrB (PM1848, Q9CJZ0)

Pathway: sucrose metabolism (glycan biosynthesis) in Pasteurella multocida subsp. multocida str. Pm70.
